Melanin biosynthesis in Aspergillus oryzae
Subsystem of Aor_draft (panAsp-GEM), a genome-scale metabolic model of Aspergillus oryzae. It holds 12 reactions and 9 genes.

- oxygen + L-tyrosine -> L-dopaquinone + H2O in the extracellular. Tyrosinase (EC 1.14.18.1), encoded by AO090038000061.
- oxygen + L-tyrosine -> L-dopaquinone + H2O in the extracellular. Tyrosinase (EC 1.14.18.1), encoded by AO090001000383.
- oxygen + L-tyrosine -> L-dopaquinone + H2O in the extracellular. Tyrosinase (EC 1.14.18.1), encoded by AO090001000117.
- oxygen + L-tyrosine -> L-dopaquinone + H2O in the extracellular. Tyrosinase (EC 1.14.18.1), encoded by AO090026000145.
- oxygen + L-tyrosine -> L-dopaquinone + H2O in the cytoplasm. Tyrosinase (EC 1.14.18.1), encoded by AO090012000590.
- L-dopaquinone -> 2,3-dihydroxyindole in the cytoplasm. Spontaneous conversion, no gene assigned.
- 2,3-dihydroxyindole -> melanins in the cytoplasm. Spontaneous conversion, no gene assigned.
- oxygen + L-tyrosine -> L-dopaquinone + H2O in the cytoplasm. Tyrosinase (EC 1.14.18.1), encoded by AO090023000424.
- oxygen + L-tyrosine -> L-dopaquinone + H2O in the cytoplasm. Tyrosinase (EC 1.14.18.1), encoded by AO090010000557.
- oxygen + L-tyrosine -> L-dopaquinone + H2O in the cytoplasm. Tyrosinase (EC 1.14.18.1), encoded by AO090026000145.
- oxygen + L-tyrosine -> L-dopaquinone + H2O in the cytoplasm. Tyrosinase (EC 1.14.18.1), encoded by AO090701000859.
- oxygen + L-tyrosine -> L-dopaquinone + H2O in the cytoplasm. Tyrosinase (EC 1.14.18.1), encoded by AO090113000032.

Genes: AO090038000061, AO090001000383, AO090001000117, AO090026000145, AO090012000590, AO090023000424, AO090010000557, AO090701000859, AO090113000032